A KEGG organism pathway
Organism: Klebsiella quasivariicola (Prokaryotes > Bacteria > Enterobacteria > Klebsiella)
Genes are placed on KEGG's reference pathway by orthology. The organism may not use every step.
Only part of this genome's gene assignments is listed here.

## Reaction sequence 1 (genes listed for only part of it)
1) L-Aspartate => 4-Phospho-L-aspartate. ATP + L-Aspartate <=> ADP + 4-Phospho-L-aspartate (R00480, EC 2.7.2.4). Catalysed by bifunctional aspartokinase / homoserine dehydrogenase 2: metL (B8P98_27155).
2) 4-Phospho-L-aspartate => L-Aspartate 4-semialdehyde. L-Aspartate 4-semialdehyde + Orthophosphate + NADP+ <=> 4-Phospho-L-aspartate + NADPH + H+ (R02291, EC 1.2.1.11). Catalysed by aspartate-semialdehyde dehydrogenase: asd (B8P98_01635), asd (B8P98_13705).
3) L-Aspartate 4-semialdehyde => (2S,4S)-4-Hydroxy-2,3,4,5-tetrahydrodipicolinate. Reaction R10147.
4) (2S,4S)-4-Hydroxy-2,3,4,5-tetrahydrodipicolinate => 2,3,4,5-Tetrahydrodipicolinate. Reaction R04198 or R04199.
5) 2,3,4,5-Tetrahydrodipicolinate => N-Succinyl-2-L-amino-6-oxoheptanedioate. Succinyl-CoA + 2,3,4,5-Tetrahydrodipicolinate + H2O <=> CoA + N-Succinyl-2-L-amino-6-oxoheptanedioate (R04365, EC 2.3.1.117). Catalysed by 2,3,4,5-tetrahydropyridine-2,6-dicarboxylate N-succinyltransferase: dapD (B8P98_22715).
6) N-Succinyl-2-L-amino-6-oxoheptanedioate <=> N-Succinyl-LL-2,6-diaminoheptanedioate. Reaction R04475.
7) N-Succinyl-LL-2,6-diaminoheptanedioate => LL-2,6-Diaminoheptanedioate. N-Succinyl-LL-2,6-diaminoheptanedioate + H2O <=> Succinate + LL-2,6-Diaminoheptanedioate (R02734, EC 3.5.1.18). Catalysed by succinyl-diaminopimelate desuccinylase: B8P98_07410.
8) LL-2,6-Diaminoheptanedioate <=> meso-2,6-Diaminoheptanedioate (R02735, EC 5.1.1.7). Catalysed by diaminopimelate epimerase: B8P98_12980.
9) meso-2,6-Diaminoheptanedioate => L-Lysine. meso-2,6-Diaminoheptanedioate <=> L-Lysine + CO2 (R00451, EC 4.1.1.20). Catalysed by diaminopimelate decarboxylase: B8P98_04770.

## Further reactions
2-Oxoadipate <=> L-2-Aminoadipate. L-2-Aminoadipate + 2-Oxoglutarate <=> 2-Oxoadipate + L-Glutamate (R01939, EC 2.6.1.39). Catalysed by 2-aminoadipate transaminase: B8P98_03735.
meso-2,6-Diaminoheptanedioate => UDP-N-acetylmuramoyl-L-alanyl-gamma-D-glutamyl-meso-2,6-diaminopimelate. ATP + UDP-N-acetylmuramoyl-L-alanyl-D-glutamate + meso-2,6-Diaminoheptanedioate <=> ADP + Orthophosphate + UDP-N-acetylmuramoyl-L-alanyl-gamma-D-glutamyl-meso-2,6-diaminopimelate (R02788, EC 6.3.2.13). Catalysed by UDP-N-acetylmuramoyl-L-alanyl-D-glutamate--2,6-diaminopimelate ligase: B8P98_23280.
UDP-N-acetylmuramoyl-L-alanyl-gamma-D-glutamyl-meso-2,6-diaminopimelate => UDP-N-acetylmuramoyl-L-alanyl-D-glutamyl-6-carboxy-L-lysyl-D-alanyl-D-alanine. ATP + UDP-N-acetylmuramoyl-L-alanyl-gamma-D-glutamyl-meso-2,6-diaminopimelate + D-Alanyl-D-alanine <=> ADP + Orthophosphate + UDP-N-acetylmuramoyl-L-alanyl-D-glutamyl-6-carboxy-L-lysyl-D-alanyl-D-alanine (R04617, EC 6.3.2.10). Catalysed by UDP-N-acetylmuramoyl-tripeptide--D-alanyl-D-alanine ligase: B8P98_23275.
L-Homoserine <=> L-Aspartate 4-semialdehyde. L-Homoserine + NAD+ <=> L-Aspartate 4-semialdehyde + NADH + H+ (R01773, EC 1.1.1.3). Catalysed by bifunctional aspartokinase / homoserine dehydrogenase 2: metL.
L-Homoserine <=> L-Aspartate 4-semialdehyde. L-Homoserine + NADP+ <=> L-Aspartate 4-semialdehyde + NADPH + H+ (R01775, EC 1.1.1.3). Catalysed by bifunctional aspartokinase / homoserine dehydrogenase 2: metL.

Name of this pathway: Lysine biosynthesis - Klebsiella quasivariicola
KEGG pathway kqv00300
Class: Metabolism > Amino acid metabolism

## Modules complete in this genome
Lysine biosynthesis, succinyl-DAP pathway, aspartate => lysine (M00016)
